# Biotin metabolism - Penaeus chinensis (fleshy prawn)
KEGG pathway pchn00780
Organism: Penaeus chinensis (fleshy prawn) (Eukaryotes > Animals > other Arthropods > Crustaceans)
Derived from the reference map by orthology, which does not show that the pathway is active here.
Class: Metabolism > Metabolism of cofactors and vitamins

Biotin (vitamin H or vitamin B7) is the essential cofactor of biotin-dependent carboxylases, such as pyruvate carboxylase and acetyl-CoA carboxylase. Mammals cannot synthesize biotin, while in bacteria, fungi, and plants it is synthesized from pimelate thioester through different pathways. In E. coli and many organisms, pimelate thioester is derived from malonyl-ACP. The pathway starts with the methylation to malonyl-ACP methyl ester, followed by the fatty acid chain elongation cycle to form pimeloyl-ACP methyl ester, which is then demethylated to form pimeloyl-ACP. Pimeloyl-ACP is converted to biotin through the final four steps in the biotin bicyclic ring assembly, which are conserved among biotin-producing organisms. In B. subtilis, biotin is derived from pimeloyl-ACP formed by oxidative cleavage of long-chain acyl-ACPs. Some bacteria synthesize biotin from pimeloyl-CoA derived from pimelate. Biotin is covalently attached to biotin-dependent carboxylase by biotin protein ligase, also known as holocarboxylase synthase in mammals, to form an active holocarboxylase. After degradation of the biotinylated carboxylase into biocytin, it is further degraded by biotinidase to release free biotin, which is recycled in holocarboxylase synthesis. Biotin is catabolized by beta-oxidation of the valeric acid side chain or oxidation of sulfur in the heterocyclic ring.

Reactions:
- Malonyl-[acp] methyl ester => 3-Ketoglutaryl-[acp] methyl ester. Malonyl-[acp] methyl ester + Malonyl-[acyl-carrier protein] <=> 3-Ketoglutaryl-[acp] methyl ester + CO2 + Acyl-carrier protein (R10115, EC 2.3.1.179). Catalysed by 3-oxoacyl-[acyl-carrier-protein] synthase II: 125027301.
- 3-Ketoglutaryl-[acp] methyl ester => 3-Hydroxyglutaryl-[acp] methyl ester. 3-Ketoglutaryl-[acp] methyl ester + NADPH + H+ <=> 3-Hydroxyglutaryl-[acp] methyl ester + NADP+ (R10116, EC 1.1.1.100). Catalysed by 3-oxoacyl-[acyl-carrier protein] reductase: 125037840.
- Glutaryl-[acp] methyl ester => 3-Ketopimeloyl-[acp] methyl ester. Glutaryl-[acp] methyl ester + Malonyl-[acyl-carrier protein] <=> 3-Ketopimeloyl-[acp] methyl ester + CO2 + Acyl-carrier protein (R10119, EC 2.3.1.179). Catalysed by 3-oxoacyl-[acyl-carrier-protein] synthase II: 125027301.
- 3-Ketopimeloyl-[acp] methyl ester => 3-Hydroxypimeloyl-[acp] methyl ester. 3-Ketopimeloyl-[acp] methyl ester + NADPH + H+ <=> 3-Hydroxypimeloyl-[acp] methyl ester + NADP+ (R10120, EC 1.1.1.100). Catalysed by 3-oxoacyl-[acyl-carrier protein] reductase: 125037840.
